Tricarboxylic acid cycle in Streptomyces luteolifulvus

Class: Carbohydrate metabolism. Proteins placed by automatic annotation (unreviewed entries).

Sub-pathway: isocitrate from oxaloacetate
Step 1 of 2: citrate synthase (unknown stereospecificity) (EC 2.3.3.16); citrate (Si)-synthase (EC 2.3.3.1). Genes: F7R91_34850 (A0A6H9USL2), F7R91_27720 (A0A6H9UW12)
  oxaloacetate + acetyl-CoA + H2O = citrate + CoA + H(+) [RHEA:16845]
Step 2 of 2: aconitate hydratase (EC 4.2.1.3). Genes: acnA (F7R91_31985, A0A6H9URJ6)
  citrate = D-threo-isocitrate [RHEA:10336]

Sub-pathway: succinyl-CoA from 2-oxoglutarate (dehydrogenase route)
Step 1 of 1: dihydrolipoyllysine-residue succinyltransferase (EC 2.3.1.61); oxoglutarate dehydrogenase (succinyl-transferring) (EC 1.2.4.2); 2-hydroxy-3-oxoadipate synthase (EC 2.2.1.5); 2-oxoglutarate decarboxylase (EC 4.1.1.71). Genes: F7R91_21600 (A0A6H9UYW4)
  N(6)-[(R)-dihydrolipoyl]-L-lysyl-[protein] + succinyl-CoA = N(6)-[(R)-S(8)-succinyldihydrolipoyl]-L-lysyl-[protein] + CoA [RHEA:15213]
  N(6)-[(R)-lipoyl]-L-lysyl-[protein] + 2-oxoglutarate + H(+) = N(6)-[(R)-S(8)-succinyldihydrolipoyl]-L-lysyl-[protein] + CO2 [RHEA:12188]
  glyoxylate + 2-oxoglutarate + H(+) = 2-hydroxy-3-oxoadipate + CO2 [RHEA:14341]
  2-oxoglutarate + H(+) = succinate semialdehyde + CO2 [RHEA:10524]

Sub-pathway: succinate from succinyl-CoA (ligase route)
Step 1 of 1: succinate--CoA ligase (ADP-forming) (EC 6.2.1.5); succinate--CoA ligase (GDP-forming) (EC 6.2.1.4). Genes: sucC (F7R91_17165, A0A6H9UZZ7), sucD (F7R91_17170, A0A6H9V158)
  succinate + ATP + CoA = succinyl-CoA + ADP + phosphate [RHEA:17661]
  GTP + succinate + CoA = succinyl-CoA + GDP + phosphate [RHEA:22120]

Sub-pathway: fumarate from succinate (eukaryal route)
Step 1 of 1: succinate dehydrogenase (EC 1.3.5.1). Genes: F7R91_17465 (A0A6H9UYI3)
  a quinone + succinate = fumarate + a quinol [RHEA:40523]

Sub-pathway: (S)-malate from fumarate
Step 1 of 1: fumarate hydratase (EC 4.2.1.2). Genes: fumC (F7R91_11520, A0A6H9V336)
  (S)-malate = fumarate + H2O [RHEA:12460]

Not placed at a step:
Other members. Genes: F7R91_27715 (A0A6H9UUY3), F7R91_13110 (A0A6H9V054)
